# A6IB96
Organism: Rattus norvegicus (translated from human by orthology)
Identifier: A6IB96

Regulation collected from pathway and interaction resources:
Dkk1 inhibits A6IB96 [ACSN, CellChatDB-cofactors; PMID 11448771, 17804805, 22807036]
Wif1 inhibits A6IB96 [CellChatDB-cofactors, CellPhoneDB, HINT, IntAct, Lit-BM-17, NetPath, Wang; PMID 22986341, 26342861, 19755491]
Notum inhibits A6IB96 [CellChatDB-cofactors, DIP, HINT; PMID 25731175]
Sfrp4 inhibits A6IB96 [CellChatDB-cofactors, CellPhoneDB, NetPath, Wang; PMID 18567805]
Signalling regulators without a cited paper, each inhibits A6IB96: A0A8J8XL70, A6HVT2, A6IW64, D3ZDG4, Igfbp4, Sost, Sostdc1 [CellChatDB-cofactors]; A6IW39, A6JHB1, Cer1, Sfrp2 [CellChatDB-cofactors, CellPhoneDB, Wang]; Frzb [CellChatDB-cofactors, CellPhoneDB]
Signalling regulators without a cited paper, each activates A6IB96: A6HQV2, A6K9B6, Gli2 [Wang]; A6IS66, Rspo2, Rspo3, Rspo4 [CellChatDB-cofactors]; Porcn [CellChatDB-cofactors, Wang]
Transcription factors without a cited paper, each regulates transcription of A6IB96: Esr1 [PAZAR, RegNetwork, TRED, DoRothEA confidence A]
Binding partners, no direction known: A6HG06 [Cui2007, Wang]; Daam1 [Cui2007, Wang]; F1M6V8 [HPRD, SPIKE; PMID 16169070]; Rtkn [Cui2007, Wang]